Organism: Myxacorys almedinensis A. Proteins placed by automatic annotation (unreviewed entries).

Sub-pathway: L-leucine from 3-methyl-2-oxobutanoate
Step 1 of 4: 2-isopropylmalate synthase (EC 2.3.3.13). Genes: leuA (GS601_10050, A0A8J8CID6)
  3-methyl-2-oxobutanoate + acetyl-CoA + H2O = (2S)-2-isopropylmalate + CoA + H(+) [RHEA:21524]
Step 2 of 4: 3-isopropylmalate dehydratase (EC 4.2.1.33). Genes: leuD (GS601_00520, A0A8J8CGN9), leuC (GS601_11130, A0A8J8CLK3)
  (2R,3S)-3-isopropylmalate = (2S)-2-isopropylmalate [RHEA:32287]
Step 3 of 4: 3-isopropylmalate dehydrogenase (EC 1.1.1.85). Genes: leuB (GS601_01080, A0A8J7Z0I9)
  (2R,3S)-3-isopropylmalate + NAD(+) = 4-methyl-2-oxopentanoate + CO2 + NADH [RHEA:32271]
Step 4 of 4: branched-chain-amino-acid transaminase (EC 2.6.1.42). Genes: ilvE (GS601_01495, A0A8J7Z3T9)
  L-valine + 2-oxoglutarate = 3-methyl-2-oxobutanoate + L-glutamate [RHEA:24813]
  L-isoleucine + 2-oxoglutarate = (S)-3-methyl-2-oxopentanoate + L-glutamate [RHEA:24801]
  L-leucine + 2-oxoglutarate = 4-methyl-2-oxopentanoate + L-glutamate [RHEA:18321]

Pathway: L-leucine biosynthesis (amino-acid biosynthesis) in Myxacorys almedinensis A.
